Organism: Brassica oleracea
Source: MapMan bin assignment (PLAZA 5.0)

Genes assigned to this bin (6):
BolC1t01198H, BolC1t04963H, BolC3t16961H, BolC5t33968H, BolC5t33969H, BolC7t45466H

MapMan bin: Photosynthesis > photorespiration > glycolate oxidase
Identifier: 1.3.2
Parent bin: Photosynthesis > photorespiration
